Pentose and glucuronate interconversions in Kingella oralis ATCC 51147
Subsystem of AGORA2 Kingella oralis ATCC 51147, a genome-scale metabolic model of Kingella oralis ATCC 51147, version 2.01. It holds 6 reactions and 6 genes.
Reactions are grouped by the subsystem they have in other AGORA2 strains.

1. arabinose-5-phosphate isomerase, EC 5.3.1.13
   D-ribulose 5-phosphate(2-) <-> D-Arabinose 5-phosphate  (cytoplasm)
   Genes: g.2656.peg.1666

2. L-arabinitol:NADP oxidoreductase, EC 1.1.1.21
   L-arabinitol + NADP+ <-> L-arabinose + H+ + NADPH  (cytoplasm)
   Genes: g.2656.peg.1699

3. D ribose aldose ketose isomerase
   D-ribose <-> D-ribulose  (cytoplasm)
   Genes: g.2656.peg.540

4. L-ribulose-5-phosphate 3-epimerase
   L-Ribulose 5-phosphate <-> L-Xylulose 5-phosphate  (cytoplasm)
   Genes: 629741.3.1138_38.peg

5. Rhamnulose-1-phosphate aldolase (xylulose-1-phosphate), EC 4.1.2.19
   L-Xylulose 1-phosphate -> Dihydroxyacetone phosphate + glycolaldehyde  (cytoplasm)
   Genes: g.2656.peg.320

6. xylose isomerase, EC 5.3.1.5
   aldehydo-D-xylose <-> D-xylulose  (cytoplasm)
   Genes: g.2656.peg.999

Genes: g.2656.peg.1666, g.2656.peg.1699, g.2656.peg.540, 629741.3.1138_38.peg, g.2656.peg.320, g.2656.peg.999